DNA replication in Haemonchus contortus

Class: Genetic information processing. Proteins placed by automatic annotation (unreviewed entries).

Member: ribonucleoside-diphosphate reductase (EC 1.17.4.1). Genes: A0A7I4YFI6
  a 2'-deoxyribonucleoside 5'-diphosphate + [thioredoxin]-disulfide + H2O = a ribonucleoside 5'-diphosphate + [thioredoxin]-dithiol [RHEA:23252]
